Organism: Populus trichocarpa
Source: PlantGSEA

Genes (4):
- Potri.014G074300
- Potri.014G042200
- Potri.002G134100
- Potri.002G151800

Gene list: KEGG_LYSOPHOSPHATIDYLCHOLINE_ACYLTRANSFERASE_/_LYSO-PAF_ACETYLTRANSFERASE
lysophosphatidylcholine acyltransferase / lyso-PAF acetyltransferase
